Coenzyme A biosynthesis in Bifidobacterium callimiconis

Class: Cofactor biosynthesis. Proteins placed by automatic annotation (unreviewed entries).

Sub-pathway: CoA from (R)-pantothenate
Step 1 of 5: pantothenate kinase (EC 2.7.1.33). Genes: coaX (D2E23_2195, A0A430F7Z5)
  (R)-pantothenate + ATP = (R)-4'-phosphopantothenate + ADP + H(+) [RHEA:16373]
Step 3 of 5: phosphopantothenoylcysteine decarboxylase (EC 4.1.1.36); phosphopantothenate--cysteine ligase (CTP) (EC 6.3.2.5). Genes: coaBC (D2E23_2194, A0A430F7S4)
  N-[(R)-4-phosphopantothenoyl]-L-cysteine + H(+) = (R)-4'-phosphopantetheine + CO2 [RHEA:16793]
  (R)-4'-phosphopantothenate + L-cysteine + CTP = N-[(R)-4-phosphopantothenoyl]-L-cysteine + CMP + diphosphate + H(+) [RHEA:19397]
Step 4 of 5: pantetheine-phosphate adenylyltransferase (EC 2.7.7.3). Genes: coaD (D2E23_1773, A0A430FBK0)
  (R)-4'-phosphopantetheine + ATP + H(+) = 3'-dephospho-CoA + diphosphate [RHEA:19801]
Step 5 of 5: dephospho-CoA kinase (EC 2.7.1.24). Genes: coaE (D2E23_0283, A0A430FI29)
  3'-dephospho-CoA + ATP = ADP + CoA + H(+) [RHEA:18245]
